Organism: Triticum turgidum
Source: MapMan bin assignment (PLAZA 5.0)

Genes assigned to this bin (8):
TRITD1Av1G037740, TRITD1Av1G134800, TRITD1Bv1G050350, TRITD1Bv1G128810, TRITD4Av1G221520, TRITD5Av1G077950, TRITD5Bv1G054750, TRITD5Bv1G239100

MapMan bin: Protein translocation > chloroplast > outer envelope TOC translocation system > receptor GTPase (Toc90/120/132/159)
Identifier: 23.1.2.2
Parent bin: Protein translocation > chloroplast > outer envelope TOC translocation system
